hexaprenyl diphosphate biosynthesis

Organism: Zea mays CML322
Source: MaizeGDB_E2P2_CML322 E2P2 pathway table (computationally predicted pathway/genome database)

Identifier: HEXPPSYN-PWY
Pathway class: All-trans Polyprenyl Diphosphate Biosynthesis
Linked pathways: (2E,6E)-farnesyl diphosphate -> trans, trans-farnesyl diphosphate biosynthesis -> superpathway of ergosterol biosynthesis I; all-trans-hexaprenyl diphosphate -> ubiquinol-6 biosynthesis from 4-hydroxybenzoate (eukaryotic) -> ubiquinol-6 biosynthesis from 4-aminobenzoate (yeast)
Evidence in the reference record: computational

Summary (from the reference record of this pathway):
In this pathway multiple units of isopentenyl diphosphate (IPP) undergo a series of polymerizations to form a polyisoprenoid chain.

The sequential addition of isoprenyl units to (2E,6E)-farnesyl diphosphate is performed by polyprenyl diphosphate synthase enzymes such as the Escherichia coli enzyme octaprenyl diphosphate synthase.

Additional isoprenoid units are added to a maximal length that is determined by the specific enzyme. Most organisms generate polyprenyl chains of predominantly one length. Once completed, the polyprenyl chain is incorporated into other molecules, such as quinones. The enzyme that attaches the polyprenyl chain to the quinone precursor molecule does not have a preference towards a particular length. Thus, the length of the polyprenyl chain in the mature quinone molecule is determined by the predominant polyprenyl diphosphate synthase enzyme of the organism.

In most organisms there is one type of a predominant quinone, with a specific polyprenyl chain length. However, most organisms also have minor amounts of quinones with a different polyprenyl chain length. Quinones that contain a chain of 6 isoprenyl units are not common in bacteria, although they are quite common in yeast. Among the bacteria whose primary quinone contains a 6-isoprenyl chain are members of the Gram-negative genera Helicobacter pylori [PMID 8674971], Capnocytophaga and Desulfovibrio, as well as some members of the Gram-positive genus Staphylococcus. For a review detailing the polyprenyl chain length distribution in different bacteria, see [PMID 7022156].

In Saccharomyces cerevisiae the initial addition of two isoprenyl units to form (2E,6E)-farnesyl diphosphate is catalyzed by farnesyl diphosphate synthase, encoded by FPP1. An additional unit is added by farnesyltranstransferase (encoded by BTS1), resulting in formation of geranylgeranyl diphosphate. The last enzyme in this pathway is hexaprenyl diphosphate synthase (encoded by COQ1), which adds additional isoprenoid units to a maximal length of 6 units. When yeast COQ1 mutants are complemented with homologs from other organisms, ubiquinone biosynthesis is restored, but the tail lenghth of the quinone depends on the source of the enzyme [PMID 9324242].

Reactions in order:
1. (2E,6E)-farnesyl diphosphate + 3 3-methylbut-3-en-1-yl diphosphate => all-trans-hexaprenyl diphosphate + 3 diphosphate (EC 2.5.1.83; TRANS-PENTAPRENYLTRANSFERASE-RXN)
   enzyme: hexaprenyl-diphosphate synthase [(2E,6E)-farnesyl-diphosphate specific], encoded by Zm00025ab308190

Genes (1): Zm00025ab308190
